Organism: Candidatus Kryptobacter tengchongensis. Proteins placed by automatic annotation (unreviewed entries).

Sub-pathway: L-methionine from S-methyl-5-thio-alpha-D-ribose 1-phosphate
Step 1 of 6: S-methyl-5-thioribose-1-phosphate isomerase (EC 5.3.1.23). Genes: mtnA (JGI24_01557, A0A656D9P2)
  5-(methylsulfanyl)-alpha-D-ribose 1-phosphate = 5-(methylsulfanyl)-D-ribulose 1-phosphate [RHEA:19989]

Pathway: L-methionine biosynthesis via salvage pathway (amino-acid biosynthesis) in Candidatus Kryptobacter tengchongensis.
